A KEGG organism pathway
Organism: Neisseria lisongii (Prokaryotes > Bacteria > Betaproteobacteria > Neisseria)
Derived from the reference map by orthology, which does not show that the pathway is active here.

Reaction sequence 1
1. D-Glucose 1-phosphate => dTDP-glucose. dTTP + D-Glucose 1-phosphate <=> Diphosphate + dTDP-glucose (R02328, EC 2.7.7.24). Catalysed by glucose-1-phosphate thymidylyltransferase: rfbA (PJU73_09305).
2. dTDP-glucose => dTDP-4-oxo-6-deoxy-D-glucose. dTDP-glucose <=> dTDP-4-oxo-6-deoxy-D-glucose + H2O (R06513, EC 4.2.1.46). Catalysed by dTDP-glucose 4,6-dehydratase: rfbB (PJU73_09310).
3. dTDP-4-oxo-6-deoxy-D-glucose <=> dTDP-4-dehydro-beta-L-rhamnose (R06514, EC 5.1.3.13). Catalysed by dTDP-4-dehydrorhamnose 3,5-epimerase: rfbC (PJU73_09300).
4. dTDP-4-dehydro-beta-L-rhamnose => dTDP-L-rhamnose. dTDP-L-rhamnose + NADP+ <=> dTDP-4-dehydro-beta-L-rhamnose + NADPH + H+ (R02777, EC 1.1.1.133). Catalysed by dTDP-4-dehydrorhamnose reductase: rfbD (PJU73_01485).

Further reactions
  D-Glucose 1-phosphate <=> D-Glucose 6-phosphate (R08639, EC 5.4.2.2). Catalysed by phosphomannomutase / phosphoglucomutase: PJU73_03550.
  1D-myo-Inositol 3-phosphate => myo-Inositol. 1D-myo-Inositol 3-phosphate + H2O <=> myo-Inositol + Orthophosphate (R01187, EC 3.1.3.25). Catalysed by myo-inositol-1(or 4)-monophosphatase: PJU73_09465, PJU73_02520.
  D-Glucose => D-Glucose 6-phosphate. ATP + D-Glucose <=> ADP + D-Glucose 6-phosphate (R00299, EC 2.7.1.2). Catalysed by glucokinase: PJU73_05090.

This pathway is Streptomycin biosynthesis - Neisseria lisongii.
KEGG pathway nls00521
Class: Metabolism > Biosynthesis of other secondary metabolites

Modules complete in this genome
  dTDP-L-Rha biosynthesis, Glc-1P => dTDP-L-Rha (M00793)
